A KEGG organism pathway
Organism: Haloprofundus sp. MHR1 (Prokaryotes > Archaea > Methanobacteriota > Haloprofundus)
Derived from the reference map by orthology, which does not show that the pathway is active here.

Reaction sequence 1
(1) Chorismate => Anthranilate. Chorismate + Ammonia <=> Anthranilate + Pyruvate + H2O (R00985, EC 4.1.3.27). Catalysed by anthranilate synthase component I: trpE (FCF25_03250), FCF25_10940; anthranilate synthase component II: FCF25_03245, FCF25_10945. Alternatively: Chorismate + L-Glutamine <=> Anthranilate + Pyruvate + L-Glutamate (R00986, EC 4.1.3.27). Catalysed by anthranilate synthase component I: trpE, FCF25_10940; anthranilate synthase component II: FCF25_03245, FCF25_10945.
(2) Anthranilate <=> N-(5-Phospho-D-ribosyl)anthranilate. N-(5-Phospho-D-ribosyl)anthranilate + Diphosphate <=> Anthranilate + 5-Phospho-alpha-D-ribose 1-diphosphate (R01073, EC 2.4.2.18). Catalysed by anthranilate phosphoribosyltransferase: FCF25_02605, trpD (FCF25_03260).
(3) N-(5-Phospho-D-ribosyl)anthranilate <=> 1-(2-Carboxyphenylamino)-1-deoxy-D-ribulose 5-phosphate (R03509, EC 5.3.1.24). Catalysed by phosphoribosylanthranilate isomerase: FCF25_03255.
(4) 1-(2-Carboxyphenylamino)-1-deoxy-D-ribulose 5-phosphate <=> Indoleglycerol phosphate. 1-(2-Carboxyphenylamino)-1-deoxy-D-ribulose 5-phosphate <=> Indoleglycerol phosphate + CO2 + H2O (R03508, EC 4.1.1.48). Catalysed by indole-3-glycerol phosphate synthase: FCF25_10580.
(5) Indoleglycerol phosphate <=> L-Tryptophan. L-Serine + Indoleglycerol phosphate <=> L-Tryptophan + D-Glyceraldehyde 3-phosphate + H2O (R02722, EC 4.2.1.20). Catalysed by tryptophan synthase alpha chain: FCF25_10570; tryptophan synthase beta chain: trpB (FCF25_10575).

Reaction sequence 2 (genes listed for only part of it)
(1) Phosphoenolpyruvate + D-Erythrose 4-phosphate => 2-Dehydro-3-deoxy-D-arabino-heptonate 7-phosphate. Reaction R01826. No gene is listed for this step.
(2) 2-Dehydro-3-deoxy-D-arabino-heptonate 7-phosphate => 3-Dehydroquinate. Reaction R03083. No gene is listed for this step.
(3) 3-Dehydroquinate <=> 3-Dehydroshikimate. 3-Dehydroquinate <=> 3-Dehydroshikimate + H2O (R03084, EC 4.2.1.10). Catalysed by 3-dehydroquinate dehydratase I: FCF25_10450.
(4) 3-Dehydroshikimate <=> Shikimate. Shikimate + NADP+ <=> 3-Dehydroshikimate + NADPH + H+ (R02413, EC 1.1.1.25). Catalysed by shikimate dehydrogenase: FCF25_10930.
(5) Shikimate => Shikimate 3-phosphate. ATP + Shikimate <=> ADP + Shikimate 3-phosphate (R02412, EC 2.7.1.71). Catalysed by shikimate kinase: FCF25_14125.
(6) Shikimate 3-phosphate <=> 5-O-(1-Carboxyvinyl)-3-phosphoshikimate. Phosphoenolpyruvate + Shikimate 3-phosphate <=> Orthophosphate + 5-O-(1-Carboxyvinyl)-3-phosphoshikimate (R03460, EC 2.5.1.19). Catalysed by 3-phosphoshikimate 1-carboxyvinyltransferase: aroA (FCF25_13165).
(7) 5-O-(1-Carboxyvinyl)-3-phosphoshikimate => Chorismate. 5-O-(1-Carboxyvinyl)-3-phosphoshikimate <=> Chorismate + Orthophosphate (R01714, EC 4.2.3.5). Catalysed by chorismate synthase: aroC (FCF25_13155).

Reaction sequence 3
(1) Chorismate <=> Prephenate (R01715, EC 5.4.99.5). Catalysed by chorismate mutase: FCF25_14120.
(2) Prephenate => Phenylpyruvate. Prephenate <=> Phenylpyruvate + H2O + CO2 (R01373, EC 4.2.1.51). Catalysed by prephenate dehydratase: pheA (FCF25_08190).
(3) Phenylpyruvate <=> L-Phenylalanine. L-Phenylalanine + 2-Oxoglutarate <=> Phenylpyruvate + L-Glutamate (R00694, EC 2.6.1.1, 2.6.1.9). Catalysed by aspartate aminotransferase: FCF25_00715, FCF25_12675, FCF25_14975, FCF25_10880; histidinol-phosphate aminotransferase: FCF25_13085.

Reaction sequence 4
(1) Chorismate <=> Prephenate. Reaction R01715 (FCF25_14120), as in step 1 of reaction sequence 3.
(2) Prephenate <=> 3-(4-Hydroxyphenyl)pyruvate. Prephenate + NAD+ <=> 3-(4-Hydroxyphenyl)pyruvate + CO2 + NADH + H+ (R01728, EC 1.3.1.12). Catalysed by prephenate dehydrogenase: FCF25_13195.
(3) 3-(4-Hydroxyphenyl)pyruvate <=> L-Tyrosine. L-Tyrosine + 2-Oxoglutarate <=> 3-(4-Hydroxyphenyl)pyruvate + L-Glutamate (R00734, EC 2.6.1.1, 2.6.1.9). Catalysed by aspartate aminotransferase: FCF25_00715, FCF25_12675, FCF25_14975, FCF25_10880; histidinol-phosphate aminotransferase: FCF25_13085.

Further reactions
- L-Arogenate => L-Phenylalanine. L-Arogenate <=> L-Phenylalanine + H2O + CO2 (R00691, EC 4.2.1.51). Catalysed by prephenate dehydratase: pheA.
- Indoleglycerol phosphate <=> Indole. Indoleglycerol phosphate <=> Indole + D-Glyceraldehyde 3-phosphate (R02340, EC 4.2.1.20). Catalysed by tryptophan synthase alpha chain: FCF25_10570; tryptophan synthase beta chain: trpB.
- Indole => L-Tryptophan. L-Serine + Indole <=> L-Tryptophan + H2O (R00674, EC 4.2.1.20). Catalysed by tryptophan synthase alpha chain: FCF25_10570; tryptophan synthase beta chain: trpB.
- 6-Deoxy-5-ketofructose 1-phosphate + L-Aspartate 4-semialdehyde => 2-Amino-3,7-dideoxy-D-threo-hept-6-ulosonic acid. L-Aspartate 4-semialdehyde + 6-Deoxy-5-ketofructose 1-phosphate <=> 2-Amino-3,7-dideoxy-D-threo-hept-6-ulosonic acid + Hydroxypyruvaldehyde phosphate (R08568, EC 2.2.1.10). Catalysed by fructose-bisphosphate aldolase / 2-amino-3,7-dideoxy-D-threo-hept-6-ulosonate synthase: FCF25_10565.
- 2-Amino-3,7-dideoxy-D-threo-hept-6-ulosonic acid => 3-Dehydroquinate. 2-Amino-3,7-dideoxy-D-threo-hept-6-ulosonic acid + H2O + NAD+ <=> 3-Dehydroquinate + Ammonia + NADH + H+ (R08569, EC 1.4.1.24). Catalysed by 3-dehydroquinate synthase II: FCF25_10555.

This pathway is Phenylalanine, tyrosine and tryptophan biosynthesis - Haloprofundus sp. MHR1.
KEGG pathway halm00400
Class: Metabolism > Amino acid metabolism

Modules complete in this genome
- Tryptophan biosynthesis, chorismate => tryptophan (M00023)
